A KEGG organism pathway
Organism: Methylorubrum sp. GM97 (Prokaryotes > Bacteria > Alphaproteobacteria > Methylorubrum)
Projected from a reference pathway through KEGG orthologs, so not all of it need apply to this organism.
Only part of this genome's gene assignments is listed here.

Reactions:
  Apo-[acyl-carrier protein] => Acyl-carrier protein. CoA + Apo-[acyl-carrier protein] <=> Adenosine 3',5'-bisphosphate + Acyl-carrier protein (R01625, EC 2.7.8.7). Catalysed by holo-[acyl-carrier protein] synthase: acpS (MSPGM_22520).

This pathway is Mycolic acid biosynthesis - Methylorubrum sp. GM97.
KEGG pathway metq00074
Class: Metabolism > Lipid metabolism
